Hydrogen sulfide biosynthesis in Micromonospora zingiberis

Class: Sulfur metabolism. Proteins placed by automatic annotation (unreviewed entries).

Sub-pathway: sulfite from sulfate
Step 1 of 3: sulfate adenylyltransferase (EC 2.7.7.4). Genes: cysN (E0H26_04170, A0A4R0GQ96)
  sulfate + ATP + H(+) = adenosine 5'-phosphosulfate + diphosphate [RHEA:18133]
Step 2 of 3: adenylyl-sulfate kinase (EC 2.7.1.25). Genes: cysC (E0H26_11505, A0A4R0GJB8)
  adenosine 5'-phosphosulfate + ATP = 3'-phosphoadenylyl sulfate + ADP + H(+) [RHEA:24152]
